Organism: Klebsiella pneumoniae subsp. pneumoniae HS11286. Proteins placed by automatic annotation (unreviewed entries).

Sub-pathway: L-tryptophan from chorismate
Step 1 of 5: anthranilate synthase (EC 4.1.3.27). Genes: KPHS_21630 (A0A0H3GS28)
  chorismate + L-glutamine = anthranilate + pyruvate + L-glutamate + H(+) [RHEA:21732]
Step 2 of 5: anthranilate phosphoribosyltransferase (EC 2.4.2.18); anthranilate synthase (EC 4.1.3.27). Genes: trpD (KPHS_21620, A0A0H3GLX6)
  N-(5-phospho-beta-D-ribosyl)anthranilate + diphosphate = 5-phospho-alpha-D-ribose 1-diphosphate + anthranilate [RHEA:11768]
  chorismate + L-glutamine = anthranilate + pyruvate + L-glutamate + H(+) [RHEA:21732]
Step 4 of 5: indole-3-glycerol-phosphate synthase (EC 4.1.1.48); phosphoribosylanthranilate isomerase (EC 5.3.1.24). Genes: trpF (KPHS_21610, A0A0H3GW36)
  1-(2-carboxyphenylamino)-1-deoxy-D-ribulose 5-phosphate + H(+) = (1S,2R)-1-C-(indol-3-yl)glycerol 3-phosphate + CO2 + H2O [RHEA:23476]
  N-(5-phospho-beta-D-ribosyl)anthranilate = 1-(2-carboxyphenylamino)-1-deoxy-D-ribulose 5-phosphate [RHEA:21540]
Step 5 of 5: tryptophan synthase (EC 4.2.1.20). Genes: trpB (KPHS_21600, A0A0H3GNB7), trpA (KPHS_21590, A0A0H3GRN0)
  (1S,2R)-1-C-(indol-3-yl)glycerol 3-phosphate + L-serine = D-glyceraldehyde 3-phosphate + L-tryptophan + H2O [RHEA:10532]

Pathway: L-tryptophan biosynthesis (amino-acid biosynthesis) in Klebsiella pneumoniae subsp. pneumoniae HS11286.
